# External stimuli response > gravity > sensing and signalling > transcription factor (SHR)

Organism: Lupinus albus
Source: MapMan bin assignment (PLAZA 5.0)

Genes assigned to this bin (4):
Lalb_Chr05g0213701 Lalb_Chr09g0323601 Lalb_Chr14g0372551 Lalb_Chr16g0378871

Identifier: 26.3.1.4
Parent bin: External stimuli response > gravity > sensing and signalling
